Organism: Companilactobacillus ginsenosidimutans. Proteins placed by automatic annotation (unreviewed entries).

Sub-pathway: UMP from uracil
Step 1 of 1: uracil phosphoribosyltransferase (EC 2.4.2.9). Genes: upp (ABM34_01630, A0A0H4QI99)
  UMP + diphosphate = 5-phospho-alpha-D-ribose 1-diphosphate + uracil [RHEA:13017]

Pathway: UMP biosynthesis via salvage pathway (pyrimidine metabolism) in Companilactobacillus ginsenosidimutans.
